CMP-3-deoxy-D-manno-octulosonate biosynthesis in Conservatibacter flavescens

Class: Nucleotide-sugar biosynthesis. Proteins placed by automatic annotation (unreviewed entries).

Sub-pathway: CMP-3-deoxy-D-manno-octulosonate from 3-deoxy-D-manno-octulosonate and CTP
Step 1 of 1: 3-deoxy-manno-octulosonate cytidylyltransferase (EC 2.7.7.38). Genes: kdsB (CVP05_03795, A0A2M8S3Y9)
  3-deoxy-alpha-D-manno-oct-2-ulosonate + CTP = CMP-3-deoxy-beta-D-manno-octulosonate + diphosphate [RHEA:23448]
